MapMan bin: Photosynthesis > photophosphorylation > chlororespiration > NADH dehydrogenase-like (NDH) complex > subcomplex B > component PnsB1/NDF1
Species: Cucumis sativus L.
Database: MapMan bin assignment (PLAZA 5.0)
Identifier: 1.1.8.1.3.1
Parent bin: Photosynthesis > photophosphorylation > chlororespiration > NADH dehydrogenase-like (NDH) complex > subcomplex B

Genes assigned to this bin (1):
- CsaV3_7G031890
